A KEGG organism pathway
Organism: Oenanthe melanoleuca (Eastern black-eared wheatear) (Eukaryotes > Animals > Birds > Passeriformes)
Genes are placed on KEGG's reference pathway by orthology. The organism may not use every step.

Interactions and regulation (reference wiring, genes placed by orthology):
* Calcium cation activates CALM2 group (CALM2, CALM1, CALML4, 130248500 [CALM]).
* CALM2 group activates MYLK4 group (MYLK4, MYLK, MYLK3, MYLK2).
* MYLK4 group activates MYL6/MYL9 by phosphorylation.
* AGT activates AGTR1.
* AGTR1 activates GNA11/130264857 [GNAQ] and GNA12/GNA13.
* GNA11/130264857 [GNAQ] activates PLA2G12A group (PLA2G12A, PLA2G12B, PLA2G10, PLA2G3, PLA2G1B, PROCA1, PLA2G4F, PLA2G4A, PLA2G6, 130252739 [PLA2G], 130261662 [PLA2G], 130261732 [PLA2G], 130261841 [PLA2G], 130254066 [PLA2G4], 130254083 [PLA2G4], 130254085 [PLA2G4], 130254295 [PLA2G4], 130254296 [PLA2G4]) and PLCB1/PLCB4/PLCB2.
* PLA2G12A group activates Arachidonate.
* PLCB1/PLCB4/PLCB2 activates D-myo-Inositol 1,4,5-trisphosphate and Diacylglycerol.
* D-myo-Inositol 1,4,5-trisphosphate activates ITPR1/ITPR2/ITPR3.
* Diacylglycerol activates PRKCA group (PRKCA, PRKCB, PRKCD, PRKCE, PRKCH, PRKCQ).
* PRKCA group activates BRAF/RAF1.
* BRAF/RAF1 activates MAP2K1/MAP2K2 by phosphorylation.
* MAP2K1/MAP2K2 activates MAPK1 by phosphorylation.
* MAPK1 activates CALD1 by phosphorylation.
* GNA12/GNA13 activates AVPR1A/AVPR1B and ARHGEF12/ARHGEF1/ARHGEF11.
* AVPR1A/AVPR1B activates GNA11/130264857 [GNAQ].
* ARHGEF12/ARHGEF1/ARHGEF11 activates RHOA.
* RHOA activates ROCK1/ROCK2.
* ROCK1/ROCK2 inhibits PPP1CB group (PPP1CB, PPP1CA, PPP1CC, PPP1R12A, PPP1R12B).
* PPP1CB group inhibits MYL6/MYL9 by dephosphorylation.
* L-Noradrenaline activates ADRA1A/ADRA1B/ADRA1D.
* ADRA1A/ADRA1B/ADRA1D activates GNA11/130264857 [GNAQ] and GNA12/GNA13.
* 20-HETE inhibits KCNMA1 group (KCNMA1, KCNMB1, KCNMB4, 130256778 [KCNMB2]).
* The complex of MYL6/MYL9 + MYH11/MYH10/MYH9 binds ACTA2/ACTG2.
* EDN1/EDN3 activates EDNRA.
* EDNRA activates GNA11/130264857 [GNAQ] and GNA12/GNA13.
* 130252070 [AVP] activates AVPR1A/AVPR1B.
* Adenosine activates ADORA2A/ADORA2B.
* ADORA2A/ADORA2B activates GNAS.
* GNAS activates ADCY1 group (ADCY1, ADCY2, ADCY3, ADCY5, ADCY6, ADCY7, ADCY8, ADCY9).
* ADCY1 group activates 3',5'-Cyclic AMP.
* 3',5'-Cyclic AMP activates PRKACB.
* PRKACB activates KCNMA1 group.
* PRKACB inhibits MYLK4 group and ITPR1/ITPR2/ITPR3.
* PPP1R14A inhibits PPP1CB group.
* CALCB activates CALCRL/RAMP2.
* CALCRL/RAMP2 activates GNAS.
* ADM activates CALCRL/RAMP2.
* 14,15-EET/11,12-EET/8,9-EET activates KCNMA1 group.
* The complex of MYH11/MYH10/MYH9 + MYL6/MYL9 dissociates from ACTA2/ACTG2.
* 130261724 [NPPA] activates NPR1.
* NPR1 activates 3',5'-Cyclic GMP.
* 3',5'-Cyclic GMP activates PRKG1.
* PRKG1 activates KCNMA1 group and PPP1CB group.
* PRKG1 activates IRAG1 by phosphorylation.
* IRAG1 inhibits ITPR1/ITPR2/ITPR3.
* NPPC/130249641 [NPPC] activates NPR2/130265444 [NPR2].
* Nitric oxide activates GUCY1A1 group (GUCY1A1, GUCY1A2, GUCY1B1, 130256784 [GUCY1B]).
* GUCY1A1 group activates 3',5'-Cyclic GMP.

Genes:
* MYLK4 (130250256): myosin light chain kinase family member 4 isoform X1 [K00907; EC 2.7.11.18]
* MYLK (130255379): myosin light chain kinase, smooth muscle isoform X1 [K00907; EC 2.7.11.18]
* MYLK3 (130257769): myosin light chain kinase 3 isoform X1 [K00907; EC 2.7.11.18]
* MYLK2 (130261299): myosin light chain kinase 2, skeletal/cardiac muscle [K00907; EC 2.7.11.18]
* 130252739: phospholipase A2-like [K01047; EC 3.1.1.4]
* PLA2G12A (130252822): group XIIA secretory phospholipase A2 [K01047; EC 3.1.1.4]
* PLA2G12B (130255200): group XIIB secretory phospholipase A2-like protein isoform X1 [K01047; EC 3.1.1.4]
* PLA2G10 (130259477): group 10 secretory phospholipase A2 [K01047; EC 3.1.1.4]
* PLA2G3 (130259521): group 3 secretory phospholipase A2 [K01047; EC 3.1.1.4]
* PLA2G1B (130259721): phospholipase A2 [K01047; EC 3.1.1.4]
* PROCA1 (130260754): protein PROCA1 [K01047; EC 3.1.1.4]
* 130261662: phospholipase A2, membrane associated-like [K01047; EC 3.1.1.4]
* 130261732: phospholipase A2, membrane associated-like [K01047; EC 3.1.1.4]
* 130261841: phospholipase A2, membrane associated-like [K01047; EC 3.1.1.4]
* 130248500: calmodulin, striated muscle [K02183]
* CALM2 (130250599): calmodulin-2 [K02183]
* CALM1 (130254021): calmodulin-1 [K02183]
* CALML4 (130257329): calmodulin-like protein 4 [K02183]
* PRKCA (130260381): protein kinase C alpha type [K02677; EC 2.7.11.13]
* ADRA1A (130262072): adrenergic receptor alpha-1A [K04135]
* ADRA1B (130258797): adrenergic receptor alpha-1B [K04136]
* ADRA1D (130252809): adrenergic receptor alpha-1D [K04137]
* AGTR1 (130256987): type-1 angiotensin II receptor [K04166]
* EDNRA (130252222): endothelin receptor type A [K04197]
* AVPR1A (130248540): arginine vasopressin receptor 1A [K04226]
* AVPR1B (130263564): arginine vasopressin receptor 1B [K04227]
* ADORA2A (130259829): adenosine receptor A2a [K04266]
* ADORA2B (130260900): adenosine receptor A2b [K04267]
* PRKACB (130256113): cAMP-dependent protein kinase catalytic subunit beta isoform X1 [K04345; EC 2.7.11.11]
* GNA12 (130259123): guanine nucleotide-binding protein subunit alpha-12 [K04346]
* BRAF (130263629): serine/threonine-protein kinase B-raf [K04365; EC 2.7.11.1]
* RAF1 (130258126): RAF proto-oncogene serine/threonine-protein kinase isoform X1 [K04366; EC 2.7.11.1]
* MAP2K1 (130257462): dual specificity mitogen-activated protein kinase kinase 1 [K04368; EC 2.7.12.2]
* MAP2K2 (130264419): dual specificity mitogen-activated protein kinase kinase 2 [K04369; EC 2.7.12.2]
* MAPK1 (130259590): mitogen-activated protein kinase 1 [K04371; EC 2.7.11.24]
* RHOA (130258181): transforming protein RhoA [K04513]
* ROCK1 (130250328): rho-associated protein kinase 1 [K04514; EC 2.7.11.39]
* CALCRL (130255468): calcitonin receptor-like [K04577]
* GNAS (130261284): guanine nucleotide-binding protein G(s) subunit alpha [K04632]
* 130264857: guanine nucleotide-binding protein G(q) subunit alpha [K04634]
* GNA11 (130264470): guanine nucleotide-binding protein subunit alpha-11 [K04635]
* GNA13 (130260494): guanine nucleotide-binding protein subunit alpha-13 [K04639]
* CACNA1C (130263585): voltage-dependent calcium channel L type alpha-1C [K04850]
* CACNA1D (130258122): voltage-dependent calcium channel L type alpha-1D [K04851]
* CACNA1F (130263362): voltage-dependent calcium channel L type alpha-1F [K04853]
* CACNA1S (130263593): voltage-dependent calcium channel L type alpha-1S [K04857]
* KCNMA1 (130254767): potassium large conductance calcium-activated channel subfamily M alpha member 1 [K04936]
* KCNMB1 (130258693): potassium large conductance calcium-activated channel subfamily M beta member 1 [K04937]
* 130256778: potassium large conductance calcium-activated channel subfamily M beta member 2 [K04938]
* KCNMB4 (130266731): potassium large conductance calcium-activated channel subfamily M beta member 4 [K04941]
* ITPR1 (130258144): inositol 1,4,5-trisphosphate receptor type 1 isoform X1 [K04958]
* ITPR2 (130265231): inositol 1,4,5-trisphosphate receptor type 2 isoform X1 [K04959]
* ITPR3 (130263660): inositol 1,4,5-trisphosphate receptor type 3 isoform X1 [K04960]
* EDN3 (130261378): endothelin-3 [K05227]
* 130252070: arginine vasopressin [K05242]
* PLCB1 (130250780): 1-phosphatidylinositol 4,5-bisphosphate phosphodiesterase beta-1 isoform X1 [K05858; EC 3.1.4.11]
* PLCB4 (130251914): 1-phosphatidylinositol 4,5-bisphosphate phosphodiesterase beta-4 isoform X1 [K05858; EC 3.1.4.11]
* PLCB2 (130254499): 1-phosphatidylinositol 4,5-bisphosphate phosphodiesterase beta-2 isoform X1 [K05858; EC 3.1.4.11]
* PRKCD (130258495): protein kinase C delta type isoform X1 [K06068; EC 2.7.11.13]
* PPP1CB (130250597): serine/threonine-protein phosphatase PP1-beta catalytic subunit [K06269; EC 3.1.3.16]
* PPP1CA (130253394): serine/threonine-protein phosphatase PP1-alpha catalytic subunit [K06269; EC 3.1.3.16]
* PPP1CC (130259893): serine/threonine-protein phosphatase PP1-gamma catalytic subunit [K06269; EC 3.1.3.16]
* PPP1R12A (130248439): protein phosphatase 1 regulatory subunit 12A isoform X1 [K06270]
* PRKG1 (130255131): cGMP-dependent protein kinase 1 isoform X1 [K07376; EC 2.7.11.12]
* ARHGEF12 (130262423): rho guanine nucleotide exchange factor 12 isoform X1 [K07532]
* ADCY1 (130249364): adenylate cyclase type 1 [K08041; EC 4.6.1.1]
* ADCY2 (130250026): adenylate cyclase type 2 [K08042; EC 4.6.1.1]
* ADCY3 (130251870): adenylate cyclase type 3 [K08043; EC 4.6.1.1]
* ADCY5 (130255812): adenylate cyclase type 5 [K08045; EC 4.6.1.1]
* ADCY6 (130265763): adenylate cyclase type 6 [K08046; EC 4.6.1.1]
* ADCY7 (130257686): adenylate cyclase type 7 [K08047; EC 4.6.1.1]
* ADCY8 (130249345): adenylate cyclase type 8 isoform X1 [K08048; EC 4.6.1.1]
* ADCY9 (130259051): adenylate cyclase type 9 isoform X1 [K08049; EC 4.6.1.1]
* RAMP2 (130264013): receptor activity modifying protein 2 [K08448]
* AGT (130250893): angiotensinogen [K09821]
* MYH11 (130259359): LOW QUALITY PROTEIN: myosin-11 [K10352]
* MYH10 (130260581): myosin-10 [K10352]
* MYH9 (130261591): myosin-9 [K10352]
* ACTA2 (130254602): actin, aortic smooth muscle [K12313]
* ACTG2 (130261907): actin, gamma-enteric smooth muscle [K12315]
* GUCY1A1 (130252581): guanylate cyclase soluble subunit alpha-1 [K12318; EC 4.6.1.2]
* GUCY1A2 (130253575): guanylate cyclase soluble subunit alpha-2 [K12318; EC 4.6.1.2]
* GUCY1B1 (130252582): guanylate cyclase soluble subunit beta-1 isoform X1 [K12319; EC 4.6.1.2]
* 130256784: guanylate cyclase soluble subunit beta-2-like [K12319; EC 4.6.1.2]
* NPR1 (130263479): LOW QUALITY PROTEIN: atrial natriuretic peptide receptor 1 [K12323; EC 4.6.1.2]
* NPR2 (130264911): atrial natriuretic peptide receptor 2 [K12324; EC 4.6.1.2]
* 130265444: atrial natriuretic peptide receptor 2-like [K12324; EC 4.6.1.2]
* CALD1 (130263206): caldesmon isoform X1 [K12327]
* PPP1R14A (130262885): protein phosphatase 1 regulatory subunit 14A [K12328]
* PPP1R12B (130263541): protein phosphatase 1 regulatory subunit 12B isoform X1 [K12329]
* ARHGEF1 (130266738): rho guanine nucleotide exchange factor 1 [K12330]
* ARHGEF11 (130262670): rho guanine nucleotide exchange factor 11 isoform X1 [K12331]
* CALCB (130253872): calcitonin [K12332]
* ADM (130254544): adrenomedullin [K12333]
* 130261724: natriuretic peptide A [K12334]
* 130249641: natriuretic peptide C [K12336]
* NPPC (130256897): natriuretic peptide C [K12336]
* IRAG1 (130254536): inositol 1,4,5-triphosphate receptor-associated 1 [K12337]
* MYL6 (130265741): myosin light polypeptide 6 isoform X1 [K12751]
* MYL9 (130261380): myosin regulatory light polypeptide 9 [K12755]
* 130254066: cytosolic phospholipase A2 epsilon-like [K16342; EC 3.1.1.4]
* PLA2G4F (130254067): cytosolic phospholipase A2 zeta [K16342; EC 3.1.1.4]
* 130254083: LOW QUALITY PROTEIN: cytosolic phospholipase A2 epsilon-like [K16342; EC 3.1.1.4]
* 130254085: cytosolic phospholipase A2 epsilon-like [K16342; EC 3.1.1.4]
* 130254295: LOW QUALITY PROTEIN: cytosolic phospholipase A2 epsilon-like [K16342; EC 3.1.1.4]
* 130254296: cytosolic phospholipase A2 epsilon-like [K16342; EC 3.1.1.4]
* PLA2G4A (130256377): cytosolic phospholipase A2 [K16342; EC 3.1.1.4]
* PLA2G6 (130248480): 85/88 kDa calcium-independent phospholipase A2 [K16343; EC 3.1.1.4]
* EDN1 (130250152): endothelin-1 [K16366]
* ROCK2 (130250621): rho-associated protein kinase 2 isoform X1 [K17388; EC 2.7.11.39]
* PRKCE (130251296): protein kinase C epsilon type [K18050; EC 2.7.11.13]
* PRKCH (130254215): protein kinase C eta type [K18051; EC 2.7.11.13]
* PRKCQ (130248292): protein kinase C theta type [K18052; EC 2.7.11.13]
* PRKCB (130259297): protein kinase C beta type isoform X1 [K19662; EC 2.7.11.13]

This pathway is Vascular smooth muscle contraction - Oenanthe melanoleuca (Eastern black-eared wheatear).
KEGG pathway oma04270
Class: Organismal Systems > Circulatory system

The vascular smooth muscle cell (VSMC) is a highly specialized cell whose principal function is contraction. On contraction, VSMCs shorten, thereby decreasing the diameter of a blood vessel to regulate the blood flow and pressure. The principal mechanisms that regulate the contractile state of VSMCs are changes in cytosolic Ca2+ concentration ([Ca2+]c). In response to vasoconstrictor stimuli, Ca2+ is mobilized from intracellular stores and/or the extracellular space to increase [Ca2+]c in VSMCs. The increase in [Ca2+]c, in turn, activates the Ca2+-CaM-MLCK pathway and stimulates MLC20 phosphorylation, leading to myosin-actin interactions and, hence, the development of contractile force. The sensitivity of contractile myofilaments or MLC20 phosphorylation to Ca2+ can be secondarily modulated by other signaling pathways. During receptor stimulation, the contractile force is greatly enhanced by the inhibition of myosin phosphatase. Rho/Rho kinase, PKC, and arachidonic acid have been proposed to play a pivotal role in this enhancement. The signaling events that mediate relaxation include the removal of a contractile agonist (passive relaxation) and activation of cyclic nucleotide-dependent signaling pathways in the continued presence of a contractile agonist (active relaxation). Active relaxation occurs through the inhibition of both Ca2+ mobilization and myofilament Ca2+ sensitivity in VSMCs.
